pyridoxal 5'-phosphate salvage II (plants)

Organism: Catharanthus roseus
Source: CroseusCyc enzyme list, placed on PMN pathways by enzyme name (computationally predicted pathway/genome database)

Identifier: PWY-7204
Synonyms: vitamin B6 salvage (plants)
Pathway class: Vitamin B6 Biosynthesis
Evidence in the reference record: computational

Summary (from the reference record of this pathway):
Vitamin B6 is a group term for pyridoxal (PL), pyridoxine (PN), pyridoxamine (PM) and their 5'-phosphorylated derivatives pyridoxal 5'-phosphate (PLP), pyridoxine 5'-phosphate (PNP) and pyridoxamine 5'-phosphate (PMP) which are also referred to as vitamers. Plants, fungi and bacteria possess the biosynthetic capability to produce vitamin B6 via a de novo PLP biosynthesis [PMID 17822383] however auxotrophic organisms such as mammalians require the external uptake of the non-phosphorylated vitamers which are then being converted to PLP in the intracellular vitamin B6 salvage pathway [PMID 15483325]. Pyridoxal 5'-phosphate is considered the active form of vitamin B6 and is involved as essential cofactor in amino acid biosynthetic pathways [PMID 7840669] [PMID 11402193] [PMID 11344332] and a diversity of other enzymatic reactions [PMID 17512961] [PMID 19145213]. In plants, PLP is known as cofactor of various key enzymes which play a role in ethylene biosynthesis [PMID 10557240], chlorophyll and tetrapyrrole synthesis [PMID 12767809], de novo sphingolipid biosynthesis [PMID 11171191] and carbohydrate metabolism [PMID 6778873]. Moreover, vitamers have been shown to have antioxidant properties impeding the formation of reactive oxygen species (ROS) and are considered to be involved in stress response pathways [PMID 10687384] [PMID 17227548] [PMID 19903353] [PMID 19145213]. The vitamin B6 salvage pathway for plants is very similar to the bacterial variant (see pyridoxal 5'-phosphate salvage I). Three enzymes from plants catalyzing main reactions in the salvage pathway have been characterized so far. The non-phophorylated vitamers PL, PN, and PM are phosphorylated to PLP, PNP, and PMP through pyridoxal kinase(s). So far the phosphorylation of pyridoxal to pyridoxal 5'-phosphate has been demonstrated in wheat and Arabidopsis. Although not tested as substrates in these experiments it is expected that the pyridoxal kinase works likewise with pyridoxine and pyridoxamine [PMID 12244454] [PMID 15499907]. The reverse reactions catalyzed by phosphatases have been suggested based on homologues of microbial and animal genes that exist in plant genomes but no enzymes have been reported yet. The formed phosphorylated vitamers, i.e. pyridoxine 5'-phosphate and pyridoxamine 5'-phosphate are converted to pyridoxal 5'-phosphate by the catalytic action of pyridoxine/pyrimidine 5'-phosphate oxidases [PMID 17224143] [PMID 7138019]. In addition, a pyridoxal reductase from Arabidopsis has been purified that catalyzes the NADPH-dependent reduction of pyridoxal to pyridoxine [PMID 21533842]. Hence, it appears that plants, with the vitamin B6 salvage pathway, maintain pools of the various vitamers and possess the ability to generate and recycle non-phosphorylated and phosphorylated forms which upon demand generate the active vitamin B6 pyridoxal 5'-phosphate.

Steps:
1. pyridoxine 5'-phosphate + H2O => pyridoxine + phosphate (EC 3.1.3.74; RXN-14181; location: periplasm (sensu Gram-negative Bacteria))
   no enzyme is linked to this step in the database
   follows step 2
2. ATP + pyridoxine => H+ + ADP + pyridoxine 5'-phosphate (EC 2.7.1.35; PNKIN-RXN)
   no enzyme is linked to this step in the database
   follows step 3, 4
3. dioxygen + pyridoxine 5'-phosphate => hydrogen peroxide + pyridoxal 5'-phosphate (EC 1.4.3.5; PNPOXI-RXN)
   enzyme: pyridoxine 5'-phosphate oxidase, encoded by CRO_125994, CRO_102332
   follows step 4, 5
4. H+ + NADPH + pyridoxal <=> NADP+ + pyridoxine (EC 1.1.1.65; PYRIDOXINE-4-DEHYDROGENASE-RXN)
   enzyme: pyridoxine 4-dehydrogenase, encoded by CRO_136916, CRO_101390
   follows step 5
5. pyridoxal + ATP => pyridoxal 5'-phosphate + H+ + ADP (EC 2.7.1.35; PYRIDOXKIN-RXN)
   enzyme: pyridoxal kinase, encoded by CRO_121493
   follows step 9, 3
6. pyridoxamine 5'-phosphate + H2O => pyridoxamine + phosphate (EC 3.1.3.74; RXN-14046)
   no enzyme is linked to this step in the database
   follows step 8, 7
7. ATP + pyridoxamine => H+ + ADP + pyridoxamine 5'-phosphate (EC 2.7.1.35; PYRAMKIN-RXN)
   no enzyme is linked to this step in the database
   follows step 8
8. dioxygen + H2O + pyridoxamine 5'-phosphate => ammonium + hydrogen peroxide + pyridoxal 5'-phosphate (EC 1.4.3.5; PMPOXI-RXN)
   enzyme: pyridoxamine 5'-phosphate oxidase, encoded by CRO_125994, CRO_102332
   follows step 6
9. pyridoxal 5'-phosphate + H2O => pyridoxal + phosphate (EC 3.1.3.74; 3.1.3.74-RXN; location: periplasm (sensu Gram-negative Bacteria), cytosol)
   enzyme: pyridoxal phosphatase, encoded by CRO_133160, CRO_100734, CRO_140898
   follows step 5, 3

Genes (8): CRO_125994, CRO_102332, CRO_136916, CRO_101390, CRO_121493, CRO_133160, CRO_100734, CRO_140898
